A KEGG organism pathway
Organism: Cenarchaeum symbiosum (Prokaryotes > Archaea > Nitrososphaerota > Cenarchaeum)
The steps and any description are KEGG's general ones. This genome's genes are matched to them by orthology.

Reaction sequence 1:
Step 1: Oxaloacetate + Acetyl-CoA <=> Citrate. Citrate + CoA <=> Acetyl-CoA + H2O + Oxaloacetate (R00351, EC 2.3.3.1). Catalysed by citrate synthase: CENSYa_0802.
Step 2: Citrate <=> Isocitrate. Citrate <=> cis-Aconitate + H2O (R01325, EC 4.2.1.3). Catalysed by aconitate hydratase: CENSYa_0071. Then: Isocitrate <=> cis-Aconitate + H2O (R01900, EC 4.2.1.3). Catalysed by aconitate hydratase: CENSYa_0071. Alternatively: Citrate <=> Isocitrate (R01324, EC 4.2.1.3). Catalysed by aconitate hydratase: CENSYa_0071.
Step 3: Isocitrate <=> 2-Oxoglutarate. Isocitrate + NAD+ <=> 2-Oxoglutarate + CO2 + NADH + H+ (R00709, EC 1.1.1.41). Catalysed by isocitrate dehydrogenase (NAD+): CENSYa_0471.

Reaction sequence 2 (genes listed for only part of it):
Step 1: Acetyl-CoA + Oxaloacetate <=> Citrate. Reaction R00351 (CENSYa_0802), as in step 1 of reaction sequence 1.
Step 2: Citrate <=> Isocitrate. Reaction R01325 (CENSYa_0071), as in step 2 of reaction sequence 1. Then: Reaction R01900 (CENSYa_0071), as in step 2 of reaction sequence 1. Alternatively: Reaction R01324 (CENSYa_0071), as in step 2 of reaction sequence 1.
Step 3: Isocitrate <=> 2-Oxoglutarate. Reaction R00709 (CENSYa_0471), as in step 3 of reaction sequence 1.
Step 4: 2-Oxoglutarate + Enzyme N6-(lipoyl)lysine => [Dihydrolipoyllysine-residue succinyltransferase] S-succinyldihydrolipoyllysine. Reaction R00621 then R03316 or R01700. No gene is listed for this step.
Step 5: [Dihydrolipoyllysine-residue succinyltransferase] S-succinyldihydrolipoyllysine <=> Succinyl-CoA + Enzyme N6-(dihydrolipoyl)lysine. Reaction R02570. No gene is listed for this step.
Step 6: Enzyme N6-(dihydrolipoyl)lysine <=> Enzyme N6-(lipoyl)lysine. Reaction R07618. No gene is listed for this step.
  Alternative to steps 4-5: 2-Oxoglutarate <=> Succinyl-CoA. 2 Reduced ferredoxin + Succinyl-CoA + CO2 + 2 H+ <=> 2 Oxidized ferredoxin + 2-Oxoglutarate + CoA (R01197, EC 1.2.7.11, 1.2.7.3). Catalysed by 2-oxoglutarate/2-oxoacid ferredoxin oxidoreductase subunit alpha: CENSYa_0311; 2-oxoglutarate/2-oxoacid ferredoxin oxidoreductase subunit beta: CENSYa_0310.
Step 7: Succinyl-CoA <=> Succinate. ATP + Succinate + CoA <=> ADP + Orthophosphate + Succinyl-CoA (R00405, EC 6.2.1.5). Catalysed by succinyl-CoA synthetase alpha subunit: CENSYa_0109; succinyl-CoA synthetase beta subunit: CENSYa_0110.
Step 8: Succinate <=> Fumarate. Quinone + Succinate <=> Hydroquinone + Fumarate (R02164, EC 1.3.5.1). Catalysed by succinate dehydrogenase flavoprotein subunit: CENSYa_1705; succinate dehydrogenase iron-sulfur subunit: CENSYa_1702; succinate dehydrogenase cytochrome b subunit: CENSYa_1704; succinate dehydrogenase membrane anchor subunit: CENSYa_1703.
Step 9: Fumarate <=> (S)-Malate. Reaction R01082. No gene is listed for this step.
Step 10: (S)-Malate <=> Oxaloacetate. (S)-Malate + NAD+ <=> Oxaloacetate + NADH + H+ (R00342, EC 1.1.1.37). Catalysed by malate dehydrogenase: CENSYa_1575.

Further reactions:
  Pyruvate <=> Acetyl-CoA. 2 Reduced ferredoxin + Acetyl-CoA + CO2 + 2 H+ <=> 2 Oxidized ferredoxin + Pyruvate + CoA (R01196, EC 1.2.7.11). Catalysed by 2-oxoglutarate/2-oxoacid ferredoxin oxidoreductase subunit alpha: CENSYa_0311; 2-oxoglutarate/2-oxoacid ferredoxin oxidoreductase subunit beta: CENSYa_0310.
  Oxaloacetate => Phosphoenolpyruvate. ATP + Oxaloacetate <=> ADP + Phosphoenolpyruvate + CO2 (R00341, EC 4.1.1.49). Catalysed by phosphoenolpyruvate carboxykinase (ATP): CENSYa_0337.

Compounds on the reference map, across all species:
Pyruvate; Acetyl-CoA; 2-Oxoglutarate; Oxaloacetate; Succinate; Thiamin diphosphate; Phosphoenolpyruvate; Succinyl-CoA; Fumarate; (S)-Malate; Citrate; Isocitrate; cis-Aconitate; 2-(alpha-Hydroxyethyl)thiamine diphosphate; Oxalosuccinate; 3-Carboxy-1-hydroxypropyl-ThPP; Enzyme N6-(lipoyl)lysine; Enzyme N6-(dihydrolipoyl)lysine; [Dihydrolipoyllysine-residue succinyltransferase] S-succinyldihydrolipoyllysine; [Dihydrolipoyllysine-residue acetyltransferase] S-acetyldihydrolipoyllysine

The pathway described above: Citrate cycle (TCA cycle) - Cenarchaeum symbiosum
KEGG pathway csy00020
Class: Metabolism > Carbohydrate metabolism

The citrate cycle (TCA cycle, Krebs cycle) is an important aerobic pathway for the final steps of the oxidation of carbohydrates and fatty acids. The cycle starts with acetyl-CoA, the activated form of acetate, derived from glycolysis and pyruvate oxidation for carbohydrates and from beta oxidation of fatty acids. The two-carbon acetyl group in acetyl-CoA is transferred to the four-carbon compound of oxaloacetate to form the six-carbon compound of citrate. In a series of reactions two carbons in citrate are oxidized to CO2 and the reaction pathway supplies NADH for use in the oxidative phosphorylation and other metabolic processes. The pathway also supplies important precursor metabolites including 2-oxoglutarate. At the end of the cycle the remaining four-carbon part is transformed back to oxaloacetate. According to the genome sequence data, many organisms seem to lack genes for the full cycle, but contain genes for specific segments.

Modules complete in this genome:
  Citrate cycle, first carbon oxidation, oxaloacetate => 2-oxoglutarate (M00010)
  Gluconeogenesis, oxaloacetate => fructose-6P (M00003)

Related pathways:
  Glycolysis / Gluconeogenesis; Fatty acid biosynthesis; Fatty acid degradation; Oxidative phosphorylation; Arginine biosynthesis; Alanine, aspartate and glutamate metabolism; Valine, leucine and isoleucine degradation; Tyrosine metabolism; Glyoxylate and dicarboxylate metabolism
